One subsystem of EMBL GEMs Flavobacterium fluvii DSM 19978, a genome-scale metabolic model of Flavobacterium fluvii DSM 19978: 3 reactions and 1 gene.
The model file names no subsystems; reactions are grouped by the subsystem or pathway that their identifiers have in BiGG, VMH, KEGG or MetaCyc, so a group may be only a fragment of its pathway.

reaction | equation | compartment | EC | gene rule | PMID
Hydrolysis of galactomannan (extracellular) | 149 H2O + Galactomannan (n=600 repeat units mannose, alpha-1,4 man) -> 150 Galactomannan(n=4 repeat units mannose, alpha-1,4 man) | extracellular space | - | WP_073367824.1 | -
Hydrolysis of galactomannan (extracellular) | 99 H2O + Galactomannan (n=600 repeat units mannose, alpha-1,4 man) -> 100 Galactomannan(n=6 repeat units mannose, alpha-1,4 man) | extracellular space | - | WP_073367824.1 | -
Hydrolysis of galactomannan (extracellular) | 124 H2O + Galactomannan (n=600 repeat units mannose, alpha-1,4 man) -> 75 Galactomannan(n=4 repeat units mannose, alpha-1,4 man) + 50 Galactomannan(n=6 repeat units mannose, alpha-1,4 man) | extracellular space | - | WP_073367824.1 | -

Subsystem: Mannan Metabolism